Fatty acid beta-oxidation in Molossus molossus

Class: Lipid metabolism. Proteins placed by automatic annotation (unreviewed entries).

Member: carnitine O-palmitoyltransferase (EC 2.3.1.21). Genes: HJG59_003301 (A0A7J8BK96), HJG59_003302 (A0A7J8C6N6), HJG59_003300 (A0A7J8EPR7)
  (R)-carnitine + hexadecanoyl-CoA = O-hexadecanoyl-(R)-carnitine + CoA [RHEA:12661]
Member: carnitine O-palmitoyltransferase (EC 2.3.1.21); carnitine O-octanoyltransferase (EC 2.3.1.137). Genes: HJG59_003303 (A0A7J8F6R9)
  (R)-carnitine + hexadecanoyl-CoA = O-hexadecanoyl-(R)-carnitine + CoA [RHEA:12661]
  octanoyl-CoA + (R)-carnitine = O-octanoyl-(R)-carnitine + CoA [RHEA:17177]
  4,8-dimethylnonanoyl-CoA + (R)-carnitine = O-4,8-dimethylnonanoyl-(R)-carnitine + CoA [RHEA:44860]
  tetradecanoyl-CoA + (R)-carnitine = O-tetradecanoyl-(R)-carnitine + CoA [RHEA:44832]
  decanoyl-CoA + (R)-carnitine = O-decanoyl-(R)-carnitine + CoA [RHEA:44828]
  (R)-carnitine + octadecanoyl-CoA = O-octadecanoyl-(R)-carnitine + CoA [RHEA:44840]
  dodecanoyl-CoA + (R)-carnitine = O-dodecanoyl-R-carnitine + CoA [RHEA:40279]
  (R)-carnitine + (9Z)-octadecenoyl-CoA = O-(9Z)-octadecenoyl-(R)-carnitine + CoA [RHEA:44856]
  eicosanoyl-CoA + (R)-carnitine = O-eicosanoyl-(R)-carnitine + CoA [RHEA:44844]
  (9Z)-tetradecenoyl-CoA + (R)-carnitine = O-(9Z)-tetradecenoyl-(R)-carnitine + CoA [RHEA:44848]
  (5Z)-tetradecenoyl-CoA + (R)-carnitine = O-(5Z)-tetradecenoyl-(R)-carnitine + CoA [RHEA:44852]
Member: carnitine O-palmitoyltransferase (EC 2.3.1.21); carnitine O-octanoyltransferase (EC 2.3.1.137). Genes: HJG59_003303 (A0A7J8F6P2)
  (R)-carnitine + hexadecanoyl-CoA = O-hexadecanoyl-(R)-carnitine + CoA [RHEA:12661]
  octanoyl-CoA + (R)-carnitine = O-octanoyl-(R)-carnitine + CoA [RHEA:17177]
  4,8-dimethylnonanoyl-CoA + (R)-carnitine = O-4,8-dimethylnonanoyl-(R)-carnitine + CoA [RHEA:44860]
  eicosanoyl-CoA + (R)-carnitine = O-eicosanoyl-(R)-carnitine + CoA [RHEA:44844]
  (9Z)-tetradecenoyl-CoA + (R)-carnitine = O-(9Z)-tetradecenoyl-(R)-carnitine + CoA [RHEA:44848]
  tetradecanoyl-CoA + (R)-carnitine = O-tetradecanoyl-(R)-carnitine + CoA [RHEA:44832]
  (5Z)-tetradecenoyl-CoA + (R)-carnitine = O-(5Z)-tetradecenoyl-(R)-carnitine + CoA [RHEA:44852]
  dodecanoyl-CoA + (R)-carnitine = O-dodecanoyl-R-carnitine + CoA [RHEA:40279]
  decanoyl-CoA + (R)-carnitine = O-decanoyl-(R)-carnitine + CoA [RHEA:44828]
  (R)-carnitine + octadecanoyl-CoA = O-octadecanoyl-(R)-carnitine + CoA [RHEA:44840]
  (R)-carnitine + (9Z)-octadecenoyl-CoA = O-(9Z)-octadecenoyl-(R)-carnitine + CoA [RHEA:44856]
Member: carnitine O-palmitoyltransferase (EC 2.3.1.21); carnitine O-octanoyltransferase (EC 2.3.1.137). Genes: HJG59_003303 (A0A7J8F7L6)
  (R)-carnitine + hexadecanoyl-CoA = O-hexadecanoyl-(R)-carnitine + CoA [RHEA:12661]
  octanoyl-CoA + (R)-carnitine = O-octanoyl-(R)-carnitine + CoA [RHEA:17177]
  4,8-dimethylnonanoyl-CoA + (R)-carnitine = O-4,8-dimethylnonanoyl-(R)-carnitine + CoA [RHEA:44860]
  (9Z)-tetradecenoyl-CoA + (R)-carnitine = O-(9Z)-tetradecenoyl-(R)-carnitine + CoA [RHEA:44848]
  eicosanoyl-CoA + (R)-carnitine = O-eicosanoyl-(R)-carnitine + CoA [RHEA:44844]
  dodecanoyl-CoA + (R)-carnitine = O-dodecanoyl-R-carnitine + CoA [RHEA:40279]
  tetradecanoyl-CoA + (R)-carnitine = O-tetradecanoyl-(R)-carnitine + CoA [RHEA:44832]
  (R)-carnitine + (9Z)-octadecenoyl-CoA = O-(9Z)-octadecenoyl-(R)-carnitine + CoA [RHEA:44856]
  (5Z)-tetradecenoyl-CoA + (R)-carnitine = O-(5Z)-tetradecenoyl-(R)-carnitine + CoA [RHEA:44852]
  decanoyl-CoA + (R)-carnitine = O-decanoyl-(R)-carnitine + CoA [RHEA:44828]
  (R)-carnitine + octadecanoyl-CoA = O-octadecanoyl-(R)-carnitine + CoA [RHEA:44840]
Member: carnitine O-palmitoyltransferase (EC 2.3.1.21); carnitine O-octanoyltransferase (EC 2.3.1.137). Genes: HJG59_003303 (A0A7J8F6Z4)
  (R)-carnitine + hexadecanoyl-CoA = O-hexadecanoyl-(R)-carnitine + CoA [RHEA:12661]
  octanoyl-CoA + (R)-carnitine = O-octanoyl-(R)-carnitine + CoA [RHEA:17177]
  4,8-dimethylnonanoyl-CoA + (R)-carnitine = O-4,8-dimethylnonanoyl-(R)-carnitine + CoA [RHEA:44860]
  (5Z)-tetradecenoyl-CoA + (R)-carnitine = O-(5Z)-tetradecenoyl-(R)-carnitine + CoA [RHEA:44852]
  (9Z)-tetradecenoyl-CoA + (R)-carnitine = O-(9Z)-tetradecenoyl-(R)-carnitine + CoA [RHEA:44848]
  (R)-carnitine + (9Z)-octadecenoyl-CoA = O-(9Z)-octadecenoyl-(R)-carnitine + CoA [RHEA:44856]
  eicosanoyl-CoA + (R)-carnitine = O-eicosanoyl-(R)-carnitine + CoA [RHEA:44844]
  decanoyl-CoA + (R)-carnitine = O-decanoyl-(R)-carnitine + CoA [RHEA:44828]
  (R)-carnitine + octadecanoyl-CoA = O-octadecanoyl-(R)-carnitine + CoA [RHEA:44840]
  dodecanoyl-CoA + (R)-carnitine = O-dodecanoyl-R-carnitine + CoA [RHEA:40279]
  tetradecanoyl-CoA + (R)-carnitine = O-tetradecanoyl-(R)-carnitine + CoA [RHEA:44832]
Member: enoyl-CoA hydratase (EC 4.2.1.17); long-chain-3-hydroxyacyl-CoA dehydrogenase (EC 1.1.1.211). Genes: HJG59_006131 (A0A7J8E2E7)
  a (3S)-3-hydroxyacyl-CoA = a (2E)-enoyl-CoA + H2O [RHEA:16105]
  a 4-saturated-(3S)-3-hydroxyacyl-CoA = a (3E)-enoyl-CoA + H2O [RHEA:20724]
  (3S)-hydroxyhexadecanoyl-CoA + NAD(+) = 3-oxohexadecanoyl-CoA + NADH + H(+) [RHEA:31159]
  (3S)-hydroxydecanoyl-CoA + NAD(+) = 3-oxodecanoyl-CoA + NADH + H(+) [RHEA:31187]
  (3S)-hydroxyhexadecanoyl-CoA = (2E)-hexadecenoyl-CoA + H2O [RHEA:31163]
  (3S)-hydroxyoctanoyl-CoA + NAD(+) = 3-oxooctanoyl-CoA + NADH + H(+) [RHEA:31195]
  (3S)-hydroxyoctanoyl-CoA = (2E)-octenoyl-CoA + H2O [RHEA:31199]
  (3S)-3-hydroxydodecanoyl-CoA = (2E)-dodecenoyl-CoA + H2O [RHEA:31075]
  (3S)-3-hydroxydodecanoyl-CoA + NAD(+) = 3-oxododecanoyl-CoA + NADH + H(+) [RHEA:31179]
  (3S)-hydroxytetradecanoyl-CoA + NAD(+) = 3-oxotetradecanoyl-CoA + NADH + H(+) [RHEA:31167]
  1'-[1,2-di-(9Z,12Z-octadecadienoyl)-sn-glycero-3-phospho]-3'-[1-(9Z,12Z-octadecadienoyl)-sn-glycero-3-phospho]-glycerol + (9Z)-octadecenoyl-CoA = 1'-[1,2-di-(9Z,12Z-octadecadienoyl)-sn-glycero-3-phospho]-3'-[1-(9Z,12Z-octadecadienoyl)-2-(9Z-octadecenoyl)-sn-glycero-3-phospho]-glycerol + CoA [RHEA:43676]
  1'-[1,2-di-(9Z,12Z-octadecadienoyl)-sn-glycero-3-phospho]-3'-[1-(9Z,12Z-octadecadienoyl)-sn-glycero-3-phospho]-glycerol + hexadecanoyl-CoA = 1'-[1,2-di-(9Z,12Z-octadecadienoyl)-sn-glycero-3-phospho]-3'-[1-(9Z,12Z-octadecadienoyl)-2-hexadecanoyl-sn-glycero-3-phospho]-glycerol + CoA [RHEA:43680]
  a long-chain (3S)-3-hydroxy fatty acyl-CoA + NAD(+) = a long-chain 3-oxo-fatty acyl-CoA + NADH + H(+) [RHEA:52656]
  1'-[1,2-di-(9Z,12Z-octadecadienoyl)-sn-glycero-3-phospho]-3'-[1-(9Z,12Z-octadecadienoyl)-sn-glycero-3-phospho]-glycerol + (9Z,12Z)-octadecadienoyl-CoA = 1',3'-bis-[1,2-di-(9Z,12Z-octadecadienoyl)-sn-glycero-3-phospho]-glycerol + CoA [RHEA:43672]
Member: carnitine O-octanoyltransferase (EC 2.3.1.137). Genes: HJG59_003364 (A0A7J8HB02)
  octanoyl-CoA + (R)-carnitine = O-octanoyl-(R)-carnitine + CoA [RHEA:17177]
  4,8-dimethylnonanoyl-CoA + (R)-carnitine = O-4,8-dimethylnonanoyl-(R)-carnitine + CoA [RHEA:44860]
Member: palmitoyl-protein hydrolase (EC 3.1.2.22). Genes: HJG59_003302 (A0A7J8C6L5)
  S-hexadecanoyl-L-cysteinyl-[protein] + H2O = L-cysteinyl-[protein] + hexadecanoate + H(+) [RHEA:19233]
Member: 3-hydroxyacyl-CoA dehydrogenase (EC 1.1.1.35); enoyl-CoA hydratase (EC 4.2.1.17); Delta(3)-Delta(2)-enoyl-CoA isomerase (EC 5.3.3.8). Genes: HJG59_004357 (A0A7J8HZY7)
  a (3S)-3-hydroxyacyl-CoA + NAD(+) = a 3-oxoacyl-CoA + NADH + H(+) [RHEA:22432]
  a 4-saturated-(3S)-3-hydroxyacyl-CoA = a (3E)-enoyl-CoA + H2O [RHEA:20724]
  a (3E)-enoyl-CoA = a 4-saturated (2E)-enoyl-CoA [RHEA:45228]
  a (3Z)-enoyl-CoA = a 4-saturated (2E)-enoyl-CoA [RHEA:45900]
  (3S)-hydroxyhexadecanoyl-CoA + NAD(+) = 3-oxohexadecanoyl-CoA + NADH + H(+) [RHEA:31159]
  (3S)-hydroxyhexanoyl-CoA = (2E)-hexenoyl-CoA + H2O [RHEA:30547]
  (3S)-hydroxydecanoyl-CoA = (2E)-decenoyl-CoA + H2O [RHEA:31191]
  (3S)-hydroxydecanoyl-CoA + NAD(+) = 3-oxodecanoyl-CoA + NADH + H(+) [RHEA:31187]
  (3E)-decenoyl-CoA = (2E)-decenoyl-CoA [RHEA:45752]
  (3E)-hexenoyl-CoA = (2E)-hexenoyl-CoA [RHEA:45736]
  (3S)-hydroxyhexadecanoyl-CoA = (2E)-hexadecenoyl-CoA + H2O [RHEA:31163]
  (3E,5Z)-tetradecadienoyl-CoA = (2E,5Z)-tetradecadienoyl-CoA [RHEA:47464]
  (3Z)-hexenoyl-CoA = (2E)-hexenoyl-CoA [RHEA:45748]
  (3E,5Z)-octadienoyl-CoA = (2E,5Z)-octadienoyl-CoA [RHEA:49932]
  (3S)-hydroxyhexadecanedioyl-CoA + NAD(+) = 3-oxohexadecanedioyl-CoA + NADH + H(+) [RHEA:40267]
  (2S,3S)-3-hydroxy-2-methylbutanoyl-CoA = (2E)-2-methylbut-2-enoyl-CoA + H2O [RHEA:31119]
  (2E)-hexadecenedioyl-CoA + H2O = (3S)-hydroxyhexadecanedioyl-CoA [RHEA:40259]
Member: 3-hydroxyacyl-CoA dehydrogenase (EC 1.1.1.35); enoyl-CoA hydratase (EC 4.2.1.17); Delta(3)-Delta(2)-enoyl-CoA isomerase (EC 5.3.3.8). Genes: HJG59_004357 (A0A7J8HZK7)
  a (3S)-3-hydroxyacyl-CoA + NAD(+) = a 3-oxoacyl-CoA + NADH + H(+) [RHEA:22432]
  a 4-saturated-(3S)-3-hydroxyacyl-CoA = a (3E)-enoyl-CoA + H2O [RHEA:20724]
  a (3E)-enoyl-CoA = a 4-saturated (2E)-enoyl-CoA [RHEA:45228]
  a (3Z)-enoyl-CoA = a 4-saturated (2E)-enoyl-CoA [RHEA:45900]
  (3S)-hydroxyhexadecanoyl-CoA + NAD(+) = 3-oxohexadecanoyl-CoA + NADH + H(+) [RHEA:31159]
  (3S)-hydroxyhexanoyl-CoA = (2E)-hexenoyl-CoA + H2O [RHEA:30547]
  (3S)-hydroxydecanoyl-CoA = (2E)-decenoyl-CoA + H2O [RHEA:31191]
  (3S)-hydroxydecanoyl-CoA + NAD(+) = 3-oxodecanoyl-CoA + NADH + H(+) [RHEA:31187]
  (3E)-decenoyl-CoA = (2E)-decenoyl-CoA [RHEA:45752]
  (3E)-hexenoyl-CoA = (2E)-hexenoyl-CoA [RHEA:45736]
  (3S)-hydroxyhexadecanoyl-CoA = (2E)-hexadecenoyl-CoA + H2O [RHEA:31163]
  (3E,5Z)-octadienoyl-CoA = (2E,5Z)-octadienoyl-CoA [RHEA:49932]
  (3Z)-hexenoyl-CoA = (2E)-hexenoyl-CoA [RHEA:45748]
  (3E,5Z)-tetradecadienoyl-CoA = (2E,5Z)-tetradecadienoyl-CoA [RHEA:47464]
  (2E)-hexadecenedioyl-CoA + H2O = (3S)-hydroxyhexadecanedioyl-CoA [RHEA:40259]
  (2S,3S)-3-hydroxy-2-methylbutanoyl-CoA = (2E)-2-methylbut-2-enoyl-CoA + H2O [RHEA:31119]
  (3S)-hydroxyhexadecanedioyl-CoA + NAD(+) = 3-oxohexadecanedioyl-CoA + NADH + H(+) [RHEA:40267]
Member: enoyl-CoA hydratase 2 (EC 4.2.1.119); (3R)-hydroxyacyl-CoA dehydrogenase (EC 1.1.1.n12); 3alpha,7alpha,12alpha-trihydroxy-5beta-cholest-24-enoyl-CoA hydratase (EC 4.2.1.107). Genes: HJG59_006488 (A0A7J8IZH1)
  a (3R)-3-hydroxyacyl-CoA = a (2E)-enoyl-CoA + H2O [RHEA:26526]
  a (3R)-3-hydroxyacyl-CoA + NAD(+) = a 3-oxoacyl-CoA + NADH + H(+) [RHEA:32711]
  (3R)-hydroxyhexadecanoyl-CoA = (2E)-hexadecenoyl-CoA + H2O [RHEA:39159]
  (3R)-hydroxyoctanoyl-CoA + NAD(+) = 3-oxooctanoyl-CoA + NADH + H(+) [RHEA:40191]
  (3R)-3-hydroxydecanoyl-CoA = (2E)-decenoyl-CoA + H2O [RHEA:45992]
  (24R,25R)-3alpha,7alpha,12alpha,24-tetrahydroxy-5beta-cholestan-26-oyl-CoA = (24E)-3alpha,7alpha,12alpha-trihydroxy-5beta-cholest-24-en-26-oyl-CoA + H2O [RHEA:18933]
  (3R)-3-hydroxydecanoyl-CoA + NAD(+) = 3-oxodecanoyl-CoA + NADH + H(+) [RHEA:45832]
  (3R)-hydroxyhexadecanedioyl-CoA + NAD(+) = 3-oxohexadecanedioyl-CoA + NADH + H(+) [RHEA:40263]
  (2E)-hexadecenedioyl-CoA + H2O = (3R)-hydroxyhexadecanedioyl-CoA [RHEA:40255]
  (3R)-hydroxyhexadecanoyl-CoA + NAD(+) = 3-oxohexadecanoyl-CoA + NADH + H(+) [RHEA:40243]
  (2E)-octenoyl-CoA + H2O = (3R)-hydroxyoctanoyl-CoA [RHEA:40187]
  (24R,25R)-3alpha,7alpha,12alpha,24-tetrahydroxy-5beta-cholestan-26-oyl-CoA + NAD(+) = 3alpha,7alpha,12alpha-trihydroxy-24-oxo-5beta-cholestan-26-oyl-CoA + NADH + H(+) [RHEA:47088]
Member: enoyl-CoA hydratase 2 (EC 4.2.1.119); (3R)-hydroxyacyl-CoA dehydrogenase (EC 1.1.1.n12); 3alpha,7alpha,12alpha-trihydroxy-5beta-cholest-24-enoyl-CoA hydratase (EC 4.2.1.107). Genes: HJG59_006488 (A0A7J8J0J3)
  a (3R)-3-hydroxyacyl-CoA = a (2E)-enoyl-CoA + H2O [RHEA:26526]
  a (3R)-3-hydroxyacyl-CoA + NAD(+) = a 3-oxoacyl-CoA + NADH + H(+) [RHEA:32711]
  (3R)-3-hydroxydecanoyl-CoA + NAD(+) = 3-oxodecanoyl-CoA + NADH + H(+) [RHEA:45832]
  (3R)-hydroxyoctanoyl-CoA + NAD(+) = 3-oxooctanoyl-CoA + NADH + H(+) [RHEA:40191]
  (3R)-3-hydroxydecanoyl-CoA = (2E)-decenoyl-CoA + H2O [RHEA:45992]
  (3R)-hydroxyhexadecanedioyl-CoA + NAD(+) = 3-oxohexadecanedioyl-CoA + NADH + H(+) [RHEA:40263]
  (3R)-hydroxyhexadecanoyl-CoA + NAD(+) = 3-oxohexadecanoyl-CoA + NADH + H(+) [RHEA:40243]
  (24R,25R)-3alpha,7alpha,12alpha,24-tetrahydroxy-5beta-cholestan-26-oyl-CoA = (24E)-3alpha,7alpha,12alpha-trihydroxy-5beta-cholest-24-en-26-oyl-CoA + H2O [RHEA:18933]
  (24R,25R)-3alpha,7alpha,12alpha,24-tetrahydroxy-5beta-cholestan-26-oyl-CoA + NAD(+) = 3alpha,7alpha,12alpha-trihydroxy-24-oxo-5beta-cholestan-26-oyl-CoA + NADH + H(+) [RHEA:47088]
  (3R)-hydroxyhexadecanoyl-CoA = (2E)-hexadecenoyl-CoA + H2O [RHEA:39159]
  (2E)-octenoyl-CoA + H2O = (3R)-hydroxyoctanoyl-CoA [RHEA:40187]
  (2E)-hexadecenedioyl-CoA + H2O = (3R)-hydroxyhexadecanedioyl-CoA [RHEA:40255]
Member. Genes: HJG59_006131 (A0A7J8E267)
  (3S)-hydroxyhexadecanoyl-CoA + NAD(+) = 3-oxohexadecanoyl-CoA + NADH + H(+) [RHEA:31159]
  (3S)-hydroxydecanoyl-CoA + NAD(+) = 3-oxodecanoyl-CoA + NADH + H(+) [RHEA:31187]
  (3S)-hydroxyhexadecanoyl-CoA = (2E)-hexadecenoyl-CoA + H2O [RHEA:31163]
Member. Genes: HJG59_004261 (A0A7J8C776)
  (3E,5Z,8Z,11Z,14Z)-eicosapentaenoyl-CoA = (2E,4E,8Z,11Z,14Z)-eicosapentaenoyl-CoA [RHEA:45224]
  (3E,5Z)-octadienoyl-CoA = (2E,4E)-octadienoyl-CoA [RHEA:45244]
